Pathway: Phosphotransferase system (PTS) - Sphaerotilus sulfidivorans
KEGG pathway snn02060
Organism: Sphaerotilus sulfidivorans (Prokaryotes > Bacteria > Betaproteobacteria > Sphaerotilus)
Derived from the reference map by orthology, which does not show that the pathway is active here.
Class: Environmental Information Processing > Membrane transport

The phosphoenolpyruvate (PEP)-dependent phosphotransferase system (PTS) is a major mechanism used by bacteria for uptake of carbohydrates, particularly hexoses, hexitols, and disaccharides, where the source of energy is from PEP. The PTS consists of two general components, enzyme I (EI) and histidine phosphocarrier protein (HPr), and of membrane-bound sugar specific permeases (enzymes II). Each enzyme II (EII) complex consists of one or two hydrophobic integral membrane domains (domains C and D) and two hydrophilic domains (domains A and B). EII complexes may exist as distinct proteins or as a single multidomain protein. The PTS catalyzes the uptake of carbohydrates and their conversion into their respective phosphoesters during transport. There are four successive phosphoryl transfers in the PTS. Initial autophosphorylation of EI, using PEP as a substrate, is followed by transfer of the phosphoryl group from EI to HPr. EIIA catalyzes the self-phosphoryl transfer from HPr after which the phosphoryl group is transferred to histidine or cysteine residues of EIIB. The sugar is transported through the membrane-bound EIIC and is phosphorylated by the appropriate sugar-specific EIIB.

## Interactions and regulation (reference wiring, genes placed by orthology)
* ptsP activates EWH46_13485 [ptsH] by phosphorylation.
* EWH46_13485 [ptsH] activates EWH46_13490 [manXa] by phosphorylation.
* EWH46_13490 [manXa] is linked to D-Mannose 6-phosphate (relation type not given).
* D-Mannose is linked to EWH46_13490 [manXa] (relation type not given).
* Nitrogen is linked to EWH46_16375 [ptsN] (relation type not given).

## Genes
* ptsP (EWH46_13475): phosphoenolpyruvate--protein phosphotransferase [K08483; EC 2.7.3.9]
* EWH46_13485: HPr family phosphocarrier protein [K02784]
* EWH46_13490: PTS fructose transporter subunit IIA [K02793; EC 2.7.1.191]
* EWH46_16375: PTS sugar transporter subunit IIA [K02806; EC 2.7.1.-]
